Menaquinone biosynthesis in Pelotomaculum schinkii

Class: Quinol/quinone metabolism. Proteins placed by automatic annotation (unreviewed entries).

Sub-pathway: menaquinol from 1,4-dihydroxy-2-naphthoate
Step 1 of 2: 1,4-dihydroxy-2-naphthoate polyprenyltransferase (EC 2.5.1.74). Genes: menA_1 (Psch_00441, A0A4Y7RF06)
  an all-trans-polyprenyl diphosphate + 1,4-dihydroxy-2-naphthoate + H(+) = a 2-demethylmenaquinol + CO2 + diphosphate [RHEA:26478]
Step 2 of 2: demethylmenaquinone methyltransferase (EC 2.1.1.163). Genes: ubiE_1 (Psch_00621, A0A4Y7REA7)
  a 2-demethylmenaquinol + S-adenosyl-L-methionine = a menaquinol + S-adenosyl-L-homocysteine + H(+) [RHEA:42640]

Not placed at a step:
Member: o-succinylbenzoate synthase (EC 4.2.1.113). Genes: menC (Psch_02354, A0A4Y7R9E8)
  (1R,6R)-6-hydroxy-2-succinyl-cyclohexa-2,4-diene-1-carboxylate = 2-succinylbenzoate + H2O [RHEA:10196]
Member: o-succinylbenzoate--CoA ligase (EC 6.2.1.26). Genes: menE (Psch_02355, A0A4Y7R8M3)
  2-succinylbenzoate + ATP + CoA = 2-succinylbenzoyl-CoA + AMP + diphosphate [RHEA:17009]
Member: 2-succinyl-5-enolpyruvyl-6-hydroxy-3-cyclohexene-1-carboxylic-acid synthase (EC 2.2.1.9). Genes: menD (Psch_02358, A0A4Y7R940)
  isochorismate + 2-oxoglutarate + H(+) = 5-enolpyruvoyl-6-hydroxy-2-succinyl-cyclohex-3-ene-1-carboxylate + CO2 [RHEA:25593]
Member: 1,4-dihydroxy-2-naphthoyl-CoA synthase (EC 4.1.3.36). Genes: menB (Psch_02356, A0A4Y7R8L6)
  2-succinylbenzoyl-CoA + H(+) = 1,4-dihydroxy-2-naphthoyl-CoA + H2O [RHEA:26562]
Member: chorismate dehydratase (EC 4.2.1.151). Genes: mqnA (Psch_00620, A0A4Y7RE66)
  chorismate = 3-[(1-carboxyvinyl)-oxy]benzoate + H2O [RHEA:40051]
Other members. Genes: menA_2 (Psch_02430, A0A4Y7R9J9)
